Rap1 signaling pathway - Crocuta crocuta (spotted hyena)
KEGG pathway ccru04015
Organism: Crocuta crocuta (spotted hyena) (Eukaryotes > Animals > Mammals > Carnivora)
Derived from the reference map by orthology, which does not show that the pathway is active here.
Only part of this genome's gene assignments is listed here.
Class: Environmental Information Processing > Signal transduction

[Interactions and regulation (reference wiring, genes placed by orthology)]
  DRD2/CNR1 activates GNAI1/GNAI3/GNAI2.
  Calcium cation binds CALML4 group (CALML4, CALM3, CALM2, CALM1, 144226929 [CALM], 144226930 [CALM], 144237282 [CALM]).
  CALML4 group activates ADCY1 group (ADCY1, ADCY2, ADCY3, ADCY4, ADCY5, ADCY6, ADCY7, ADCY8, ADCY9).
  ADCY1 group activates 3',5'-Cyclic AMP.
  3',5'-Cyclic AMP activates RAPGEF3/RAPGEF4.
  RAPGEF3/RAPGEF4 activates RAP1B.
  MRAS inhibits RAPGEF5.
  RAPGEF5 activates RAP1B.
  GDP binds RAP1B.
  RAP1GAP activates RAP1B.
  RAP1B activates APBB1IP, the complex of SRC + FARP2, the complex of VAV3/VAV2/VAV1 + TIAM1, AFDN, KRIT1, RGS14, RASSF5, BRAF, MAP2K3/MAP2K6, PIK3CB group (PIK3CB, PIK3CD, PIK3CA, PIK3R3, PIK3R1, PIK3R2) and PLCE1.
  RAP1B inhibits RALGDS.
  RALGDS activates RALA/RALB and RAC1/RAC2.
  APBB1IP activates PFN1 group (PFN1, PFN3, PFN2, PFN4, 144216919 [PFN]) and VASP/ENAH.
  VASP/ENAH activates ACTG1/ACTB.
  PFN1 group activates ACTG1/ACTB.
  The complex of SRC + FARP2 activates CDC42.
  CDC42 activates ACTG1/ACTB and the complex of PRKCI + PARD6G/PARD6A/PARD6B + PARD3.
  RASSF5 activates ITGAL group (ITGAL, ITGAM, ITGB2, ITGB1).
  RGS14 activates ITGAL group.
  KRIT1 activates CTNNB1.
  CTNNB1 activates CDH1.
  AFDN activates CTNND1.
  AFDN inhibits SIPA1.
  SIPA1 activates RAP1B.
  CTNND1 activates CDH1.
  The complex of VAV3/VAV2/VAV1 + TIAM1 activates RAC1/RAC2.
  RAC1/RAC2 activates the complex of PRKCI + PARD6G/PARD6A/PARD6B + PARD3.
  PIK3CB group activates AKT3/AKT2/AKT1.
  MAP2K3/MAP2K6 activates MAPK13 group (MAPK13, MAPK14, MAPK11, MAPK12).
  BRAF activates MAP2K1/MAP2K2.
  MAP2K1/MAP2K2 activates MAPK1/MAPK3 by phosphorylation.
  F2R group (F2R, F2RL3, P2RY1, LPAR1, LPAR2, LPAR4, LPAR5, ADORA2A, ADORA2B) activates 144243261 [GNAS] and 144227671 [GNAQ].
  144227671 [GNAQ] activates PLCB1 group (PLCB1, PLCB4, PLCB3, PLCB2).
  PLCB1 group activates Diacylglycerol and Calcium cation.
  Calcium cation activates RASGRP2.
  RASGRP2 activates RAP1B.
  Diacylglycerol activates RASGRP3.
  RASGRP3 activates RAP1B.
  144243261 [GNAS] activates ADCY1 group.
  RHOA activates ACTG1/ACTB.
  EGF group (EGF, FGF1, FGF9, FGF8, FGF5, FGF10, FGF18, FGF6, FGF22, FGF7, FGF17, FGF16, FGF20, FGF23, NGF, INS, IGF1, PDGFA, PDGFC, PDGFD, CSF1, KITLG, VEGFB, PGF, VEGFD, VEGFC, HGF, ANGPT1, ANGPT2, ANGPT4, EFNA5, EFNA4, 144231627 [EFNA]) activates EGFR group (EGFR, FGFR1, FGFR2, FGFR4, NGFR, INSR, IGF1R, PDGFRA, PDGFRB, CSF1R, KIT, FLT1, FLT4, KDR, MET, TEK, EPHA2).
  EGFR group activates PLCB1 group and CRKL/CRK.
  CRKL/CRK activates RAPGEF1.
  RAPGEF1 activates RAP1B.
  CDH1 activates RAPGEF1.
  BCAR1 activates CRKL/CRK.
  CTNNB1 activates MAGI1.
  MAGI1 activates RAPGEF2/RAPGEF6.
  RAPGEF2/RAPGEF6 activates RAP1B.
  LAT activates SKAP1.
  PLCG1 activates Diacylglycerol and Calcium cation.
  Diacylglycerol activates PRKCA/PRKCB/PRKCG.
  SKAP1 activates RAP1B.
  GTP binds RAP1B.
  HRAS group (HRAS, KRAS, NRAS, RRAS) activates BRAF, RAF1 and PLCE1.
  HRAS group binds GTP.
  RAF1 activates MAP2K1/MAP2K2.

[Genes]
  PIK3CB (144225483): phosphatidylinositol-4,5-bisphosphate 3-kinase catalytic subunit alpha/beta/delta [K00922; EC 2.7.1.153]
  PIK3CD (144231399): phosphatidylinositol-4,5-bisphosphate 3-kinase catalytic subunit alpha/beta/delta [K00922; EC 2.7.1.153]
  PIK3CA (144236923): phosphatidylinositol-4,5-bisphosphate 3-kinase catalytic subunit alpha/beta/delta [K00922; EC 2.7.1.153]
  PLCG1 (144243748): phosphatidylinositol phospholipase C, gamma-1 [K01116; EC 3.1.4.11]
  CTNNB1 (144223567): catenin beta 1 [K02105]
  CALML4 (144217103): calmodulin [K02183]
  CALM3 (144217460): calmodulin [K02183]
  CALM2 (144219222): calmodulin [K02183]
  144226929: calmodulin [K02183]
  144226930: calmodulin [K02183]
  144237282: calmodulin [K02183]
  CALM1 (144245546): calmodulin [K02183]
  NGF (144234609): nerve growth factor, beta [K02582]
  NGFR (144242103): tumor necrosis factor receptor superfamily member 16 [K02583]
  PIK3R3 (144221580): phosphoinositide-3-kinase regulatory subunit alpha/beta/delta [K02649]
  PIK3R1 (144239466): phosphoinositide-3-kinase regulatory subunit alpha/beta/delta [K02649]
  PIK3R2 (144242202): phosphoinositide-3-kinase regulatory subunit alpha/beta/delta [K02649]
  PRKCA (144244983): classical protein kinase C alpha type [K02677; EC 2.7.11.13]
  HRAS (144239339): GTPase HRas [K02833]
  F2R (144228104): coagulation factor II (thrombin) receptor [K03914]
  DRD2 (144245115): dopamine receptor D2 [K04145]
  F2RL3 (144242357): coagulation factor II (thrombin) receptor-like 3 [K04236]
  PARD3 (144238032): partitioning defective protein 3 [K04237]
  ADORA2A (144240890): adenosine receptor A2a [K04266]
  ADORA2B (144217059): adenosine receptor A2b [K04267]
  P2RY1 (144219993): P2Y purinoceptor 1 [K04270]
  LPAR4 (144222437): lysophosphatidic acid receptor 4 [K04275]
  CNR1 (144220154): cannabinoid receptor 1 [K04277]
  LPAR1 (144236231): lysophosphatidic acid receptor 1 [K04289]
  LPAR2 (144242352): lysophosphatidic acid receptor 2 [K04291]
  RAPGEF4 (144220771): Rap guanine nucleotide exchange factor 4 [K04351]
  EGF (144243413): epidermal growth factor [K04357]
  FGF9 (144216095): fibroblast growth factor [K04358]
  FGF8 (144218512): fibroblast growth factor [K04358]
  FGF5 (144222328): fibroblast growth factor [K04358]
  FGF10 (144222416): fibroblast growth factor [K04358]
  FGF18 (144225899): fibroblast growth factor [K04358]
  FGF6 (144227375): fibroblast growth factor [K04358]
  FGF22 (144228696): fibroblast growth factor [K04358]
  FGF7 (144231751): fibroblast growth factor [K04358]
  FGF17 (144233597): fibroblast growth factor [K04358]
  FGF16 (144234724): fibroblast growth factor [K04358]
  FGF20 (144239109): fibroblast growth factor [K04358]
  PDGFA (144227210): platelet-derived growth factor subunit A [K04359]
  EGFR (144232991): epidermal growth factor receptor [K04361; EC 2.7.10.1]
  FGFR1 (144235898): fibroblast growth factor receptor 1 [K04362; EC 2.7.10.1]
  PDGFRA (144226383): platelet-derived growth factor receptor alpha [K04363; EC 2.7.10.1]
  BRAF (144245731): B-Raf proto-oncogene serine/threonine-protein kinase [K04365; EC 2.7.11.1]
  RAF1 (144221159): RAF proto-oncogene serine/threonine-protein kinase [K04366; EC 2.7.11.1]
  MAP2K1 (144217272): mitogen-activated protein kinase kinase 1 [K04368; EC 2.7.12.2]
  MAP2K2 (144216943): mitogen-activated protein kinase kinase 2 [K04369; EC 2.7.12.2]
  MAPK1 (144216498): mitogen-activated protein kinase 1/3 [K04371; EC 2.7.11.24]
  MAPK3 (144228564): mitogen-activated protein kinase 1/3 [K04371; EC 2.7.11.24]
  RAC1 (144227158): Ras-related C3 botulinum toxin substrate 1 [K04392]
  CDC42 (144241058): cell division control protein 42 [K04393]
  MAP2K3 (144217090): mitogen-activated protein kinase kinase 3 [K04432; EC 2.7.12.2]
  MAP2K6 (144244955): mitogen-activated protein kinase kinase 6 [K04433; EC 2.7.12.2]
  CRKL (144216518): C-crk adapter molecule crk [K04438]
  CRK (144219738): C-crk adapter molecule crk [K04438]
  MAPK13 (144224078): p38 MAP kinase [K04441; EC 2.7.11.24]
  MAPK14 (144224079): p38 MAP kinase [K04441; EC 2.7.11.24]
  MAPK11 (144226432): p38 MAP kinase [K04441; EC 2.7.11.24]
  MAPK12 (144226613): p38 MAP kinase [K04441; EC 2.7.11.24]
  AKT3 (144229726): RAC serine/threonine-protein kinase [K04456; EC 2.7.11.1]
  AKT2 (144239761): RAC serine/threonine-protein kinase [K04456; EC 2.7.11.1]
  AKT1 (144241842): RAC serine/threonine-protein kinase [K04456; EC 2.7.11.1]
  RHOA (144242152): Ras homolog gene family, member A [K04513]
  INS (144223279): insulin [K04526]
  INSR (144216372): insulin receptor [K04527; EC 2.7.10.1]
  GNAI1 (144218587): guanine nucleotide-binding protein G(i) subunit alpha [K04630]
  GNAI3 (144232748): guanine nucleotide-binding protein G(i) subunit alpha [K04630]
  GNAI2 (144242191): guanine nucleotide-binding protein G(i) subunit alpha [K04630]
  144243261: neuroendocrine secretory protein 55-like [K04632]
  144227671: guanine nucleotide-binding protein G(q) subunit alpha [K04634]
  IGF1R (144230199): insulin-like growth factor 1 receptor [K05087; EC 2.7.10.1]
  PDGFRB (144235463): platelet-derived growth factor receptor beta [K05089; EC 2.7.10.1]
  CSF1R (144235465): macrophage colony-stimulating factor 1 receptor [K05090; EC 2.7.10.1]
  KIT (144226380): proto-oncogene tyrosine-protein kinase Kit [K05091; EC 2.7.10.1]
  FGFR2 (144244226): fibroblast growth factor receptor 2 [K05093; EC 2.7.10.1]
  FGFR4 (144225879): fibroblast growth factor receptor 4 [K05095; EC 2.7.10.1]
  FLT1 (144216123): FMS-like tyrosine kinase 1 [K05096; EC 2.7.10.1]
  FLT4 (144216886): FMS-like tyrosine kinase 4 [K05097; EC 2.7.10.1]
  KDR (144226379): kinase insert domain protein receptor [K05098; EC 2.7.10.1]
  MET (144224938): proto-oncogene tyrosine-protein kinase Met [K05099; EC 2.7.10.1]
  EPHA2 (144241227): Eph receptor A2 [K05103; EC 2.7.10.1]
  TEK (144233270): endothelial-specific receptor tyrosine kinase [K05121; EC 2.7.10.1]
  GRIN1 (144237839): glutamate receptor ionotropic, NMDA 1 [K05208]
  GRIN2A (144239245): glutamate receptor ionotropic, NMDA 2A [K05209]
  VEGFD (144236038): vascular endothelial growth factor C/D [K05449]
  VEGFC (144243921): vascular endothelial growth factor C/D [K05449]
  PDGFC (144222524): platelet derived growth factor C/D [K05450]
  PDGFD (144236396): platelet derived growth factor C/D [K05450]
  CSF1 (144232767): macrophage colony-stimulating factor 1 [K05453]
  IGF1 (144238373): insulin-like growth factor 1 [K05459]
  HGF (144218592): hepatocyte growth factor [K05460]
  KITLG (144238425): KIT ligand [K05461]
  EFNA5 (144225914): ephrin-A [K05462]
  EFNA4 (144231538): ephrin-A [K05462]
  144231627: ephrin-A [K05462]
  ANGPT1 (144218353): angiopoietin 1 [K05465]
  ANGPT2 (144223519): angiopoietin 2 [K05466]
  ANGPT4 (144233954): angiopoietin 4 [K05467]
  MAGI1 (144228426): atrophin-1 interacting protein 3 (BAI1-associated protein 1) [K05631]
  CDH1 (144224578): cadherin 1, type 1, E-cadherin [K05689]
  CTNND1 (144218908): catenin (cadherin-associated protein), delta 1 [K05690]
  ACTG1 (144224458): actin beta/gamma 1 [K05692]
  ACTB (144227174): actin beta/gamma 1 [K05692]
  AFDN (144226078): afadin [K05702]
  SRC (144243709): tyrosine-protein kinase Src [K05704; EC 2.7.10.2]
  ITGAL (144228530): integrin alpha L [K05718]
  ITGB1 (144238041): integrin beta 1 [K05719]
  BCAR1 (144223334): breast cancer anti-estrogen resistance 1 [K05726]
  VAV3 (144232714): guanine nucleotide exchange factor VAV [K05730]
  VAV2 (144240318): guanine nucleotide exchange factor VAV [K05730]
  VAV1 (144241503): guanine nucleotide exchange factor VAV [K05730]
  TIAM1 (144228379): T-lymphoma invasion and metastasis-inducing protein 1 [K05731]
  ENAH (144244571): enabled [K05746]
  144216919: profilin [K05759]
  PFN1 (144217294): profilin [K05759]
  PFN3 (144225877): profilin [K05759]
  PFN2 (144233095): profilin [K05759]
  PFN4 (144239952): profilin [K05759]
  PLCB1 (144219189): phosphatidylinositol phospholipase C, beta [K05858; EC 3.1.4.11]
  PLCB4 (144219198): phosphatidylinositol phospholipase C, beta [K05858; EC 3.1.4.11]
  PLCB3 (144227830): phosphatidylinositol phospholipase C, beta [K05858; EC 3.1.4.11]
  PLCB2 (144231817): phosphatidylinositol phospholipase C, beta [K05858; EC 3.1.4.11]
  PLCE1 (144244373): phosphatidylinositol phospholipase C, epsilon [K05860; EC 3.1.4.11]
  PRKCI (144231234): atypical protein kinase C iota type [K06069; EC 2.7.11.13]
  FARP2 (144225945): FERM, RhoGEF and pleckstrin domain protein 2 [K06082]
  PARD6G (144222196): partitioning defective protein 6 [K06093]
  PARD6A (144224552): partitioning defective protein 6 [K06093]
  PARD6B (144243316): partitioning defective protein 6 [K06093]
  VASP (144217592): vasodilator-stimulated phosphoprotein [K06274]
  RAPGEF1 (144234980): Rap guanine nucleotide exchange factor 1 [K06277]
  ITGAM (144228496): integrin alpha M [K06461]
  ITGB2 (144224440): integrin beta 2 [K06464]
  ITGA2B (144217936): integrin alpha 2B [K06476]
  ITGB3 (144244960): integrin beta 3 [K06493]
  LAT (144228583): linker for activation of T cells family member 1 [K07362]
  KRAS (144240285): GTPase KRas [K07827]
  NRAS (144233955): GTPase NRas [K07828]
  RRAS (144217741): Ras-related protein R-Ras [K07829]
  MRAS (144225478): Ras-related protein M-Ras [K07831]
  RALA (144245762): Ras-related protein Ral-A [K07834]
  RALB (144224352): Ras-related protein Ral-B [K07835]
  RAP1B (144240865): Ras-related protein Rap-1B [K07836]
  RAC2 (144229951): Ras-related C3 botulinum toxin substrate 2 [K07860]
  SIPA1 (144227842): signal-induced proliferation-associated gene 1 [K08013]
  RAPGEF3 (144222701): Rap guanine nucleotide exchange factor 3 [K08014]
  RASSF5 (144238246): Ras association domain-containing protein 5 [K08015]
  RAPGEF2 (144229428): Rap guanine nucleotide exchange factor 2 [K08018]
  RAPGEF5 (144226287): Rap guanine nucleotide exchange factor 5 [K08019]
  RAPGEF6 (144235169): Rap guanine nucleotide exchange factor 6 [K08020]
  ADCY1 (144232996): adenylate cyclase 1 [K08041; EC 4.6.1.1]
  ADCY2 (144219446): adenylate cyclase 2 [K08042; EC 4.6.1.1]
  ADCY3 (144239861): adenylate cyclase 3 [K08043; EC 4.6.1.1]
  ADCY4 (144236771): adenylate cyclase 4 [K08044; EC 4.6.1.1]
  ADCY5 (144234334): adenylate cyclase 5 [K08045; EC 4.6.1.1]
  ADCY6 (144222713): adenylate cyclase 6 [K08046; EC 4.6.1.1]
  ADCY7 (144220895): adenylate cyclase 7 [K08047; EC 4.6.1.1]
  ADCY8 (144219891): adenylate cyclase 8 [K08048; EC 4.6.1.1]
  ADCY9 (144230301): adenylate cyclase 9 [K08049; EC 4.6.1.1]
  LPAR5 (144227491): lysophosphatidic acid receptor 5 [K08390]
  RALGDS (144235037): ral guanine nucleotide dissociation stimulator [K08732]
  RASGRP2 (144227937): RAS guanyl-releasing protein 2 [K12361]
  RASGRP3 (144238864): RAS guanyl-releasing protein 3 [K12362]
  THBS1 (144231986): thrombospondin 1 [K16857]
  VEGFB (144227829): vascular endothelial growth factor B [K16858]
  PGF (144220458): placenta growth factor [K16859]
  SKAP1 (144242114): src kinase associated phosphoprotein 1 [K17699]
  RAP1GAP (144241070): RAP1 GTPase activating protein 1 [K17700]
  SIPA1L3 (144239564): signal-induced proliferation-associated 1 like protein 3 [K17703]
  APBB1IP (144238603): amyloid beta A4 precursor protein-binding family B member 1-interacting protein [K17704]
  KRIT1 (144241681): Krev interaction trapped protein 1 [K17705]
  RGS14 (144225947): regulator of G-protein signaling 14 [K17706]
  FGF1 (144235290): fibroblast growth factor 1 [K18496]
  PRKCB (144228651): classical protein kinase C beta type [K19662; EC 2.7.11.13]
  PRKCG (144225799): classical protein kinase C gamma type [K19663; EC 2.7.11.13]
  FGF23 (144227376): fibroblast growth factor 23 [K22428]
